Organism: Triticum aestivum
Source: PlantRegMap (part 1 of 3)

Genes with the motif in their promoter (3479):
EPlTAEG00000000009, EPlTAEG00000000016, EPlTAEG00000000018, EPlTAEG00000000030, EPlTAEG00000000036, EPlTAEG00000000042, EPlTAEG00000000044, EPlTAEG00000000053, EPlTAEG00000000058, EPlTAEG00000000076, EPlTAEG00000000077, EPlTAEG00000000079, EPlTAEG00000000081, EPlTAEG00000000090, EPlTAEG00000000093, EPlTAEG00000000098, EPlTAEG00000000106, EPlTAEG00000000107, EPlTAEG00000000114, EPlTAEG00000000115, EPlTAEG00000000121, EPlTAEG00000000136, EPlTAEG00000000138, EPlTAEG00000000141, EPlTAEG00000000144,
EPlTAEG00000000148, EPlTAEG00000000149, EPlTAEG00000000150, EPlTAEG00000000156, EPlTAEG00000000158, EPlTAEG00000000161, EPlTAEG00000000164, EPlTAEG00000000165, EPlTAEG00000000184, EPlTAEG00000000189, EPlTAEG00000000197, EPlTAEG00000000199, EPlTAEG00000000203, EPlTAEG00000000205, EPlTAEG00000000209, EPlTAEG00000000210, EPlTAEG00000000218, EPlTAEG00000000220, EPlTAEG00000000224, EPlTAEG00000000241, EPlTAEG00000000243, EPlTAEG00000000247, EPlTAEG00000000253, EPlTAEG00000000254, EPlTAEG00000000267,
EPlTAEG00000000279, EPlTAEG00000000281, EPlTAEG00000000286, EPlTAEG00000000296, EPlTAEG00000000301, EPlTAEG00000000303, EPlTAEG00000000311, EPlTAEG00000000315, EPlTAEG00000000316, EPlTAEG00000000323, EPlTAEG00000000324, EPlTAEG00000000327, EPlTAEG00000000347, EPlTAEG00000000351, EPlTAEG00000000357, EPlTAEG00000000363, EPlTAEG00000000364, EPlTAEG00000000368, EPlTAEG00000000371, EPlTAEG00000000372, EPlTAEG00000000373, EPlTAEG00000000380, EPlTAEG00000000392, EPlTAEG00000000395, EPlTAEG00000000401,
EPlTAEG00000000413, EPlTAEG00000000419, EPlTAEG00000000431, EPlTAEG00000000437, EPlTAEG00000000438, EPlTAEG00000000444, EPlTAEG00000000446, EPlTAEG00000000460, EPlTAEG00000000475, EPlTAEG00000000481, EPlTAEG00000000485, EPlTAEG00000000488, EPlTAEG00000000496, EPlTAEG00000000498, EPlTAEG00000000503, EPlTAEG00000000507, EPlTAEG00000000518, EPlTAEG00000000524, EPlTAEG00000000529, EPlTAEG00000000530, EPlTAEG00000000535, EPlTAEG00000000536, EPlTAEG00000000544, EPlTAEG00000000545, EPlTAEG00000000551,
EPlTAEG00000000562, EPlTAEG00000000563, EPlTAEG00000000564, EPlTAEG00000000573, EPlTAEG00000000576, EPlTAEG00000000580, EPlTAEG00000000592, EPlTAEG00000000595, EPlTAEG00000000597, EPlTAEG00000000601, EPlTAEG00000000607, EPlTAEG00000000609, EPlTAEG00000000610, EPlTAEG00000000611, EPlTAEG00000000616, EPlTAEG00000000640, EPlTAEG00000000642, EPlTAEG00000000643, EPlTAEG00000000648, EPlTAEG00000000653, EPlTAEG00000000655, EPlTAEG00000000660, EPlTAEG00000000665, EPlTAEG00000000670, EPlTAEG00000000676,
EPlTAEG00000000678, EPlTAEG00000000699, EPlTAEG00000000703, EPlTAEG00000000720, EPlTAEG00000000729, EPlTAEG00000000739, EPlTAEG00000000753, EPlTAEG00000000757, EPlTAEG00000000765, EPlTAEG00000000772, EPlTAEG00000000773, EPlTAEG00000000781, EPlTAEG00000000783, EPlTAEG00000000787, EPlTAEG00000000789, EPlTAEG00000000790, EPlTAEG00000000796, EPlTAEG00000000797, EPlTAEG00000000799, EPlTAEG00000000802, EPlTAEG00000000811, EPlTAEG00000000815, EPlTAEG00000000817, EPlTAEG00000000820, EPlTAEG00000000825,
EPlTAEG00000000829, EPlTAEG00000000831, EPlTAEG00000000847, EPlTAEG00000000853, EPlTAEG00000000854, EPlTAEG00000000863, EPlTAEG00000000866, EPlTAEG00000000870, EPlTAEG00000000872, EPlTAEG00000000874, EPlTAEG00000000876, EPlTAEG00000000881, EPlTAEG00000000882, EPlTAEG00000000885, EPlTAEG00000000889, EPlTAEG00000000891, EPlTAEG00000000892, EPlTAEG00000000898, EPlTAEG00000000901, EPlTAEG00000000908, EPlTAEG00000000912, EPlTAEG00000000915, EPlTAEG00000000936, EPlTAEG00000000938, EPlTAEG00000000948,
EPlTAEG00000000962, EPlTAEG00000000970, EPlTAEG00000000973, EPlTAEG00000000983, EPlTAEG00000000985, EPlTAEG00000000992, EPlTAEG00000000994, EPlTAEG00000001000, EPlTAEG00000001004, EPlTAEG00000001009, EPlTAEG00000001022, EPlTAEG00000001024, EPlTAEG00000001025, EPlTAEG00000001029, EPlTAEG00000001036, EPlTAEG00000001040, EPlTAEG00000001043, EPlTAEG00000001047, EPlTAEG00000001051, EPlTAEG00000001052, EPlTAEG00000001053, EPlTAEG00000001066, EPlTAEG00000001067, EPlTAEG00000001075, EPlTAEG00000001080,
EPlTAEG00000001094, EPlTAEG00000001097, EPlTAEG00000001099, EPlTAEG00000001107, EPlTAEG00000001115, EPlTAEG00000001127, EPlTAEG00000001128, EPlTAEG00000001136, EPlTAEG00000001149, EPlTAEG00000001151, EPlTAEG00000001155, EPlTAEG00000001159, EPlTAEG00000001161, EPlTAEG00000001163, EPlTAEG00000001179, EPlTAEG00000001185, EPlTAEG00000001193, EPlTAEG00000001200, EPlTAEG00000001204, EPlTAEG00000001209, EPlTAEG00000001216, EPlTAEG00000001218, EPlTAEG00000001220, EPlTAEG00000001222, EPlTAEG00000001223,
EPlTAEG00000001226, EPlTAEG00000001233, EPlTAEG00000001240, EPlTAEG00000001241, EPlTAEG00000001249, EPlTAEG00000001255, EPlTAEG00000001263, EPlTAEG00000001264, EPlTAEG00000001266, EPlTAEG00000001271, EPlTAEG00000001272, EPlTAEG00000001276, EPlTAEG00000001282, EPlTAEG00000001290, EPlTAEG00000001292, EPlTAEG00000001300, EPlTAEG00000001301, EPlTAEG00000001313, EPlTAEG00000001314, EPlTAEG00000001315, EPlTAEG00000001317, EPlTAEG00000001322, EPlTAEG00000001327, EPlTAEG00000001352, EPlTAEG00000001355,
EPlTAEG00000001359, EPlTAEG00000001367, EPlTAEG00000001385, EPlTAEG00000001392, EPlTAEG00000001405, EPlTAEG00000001417, EPlTAEG00000001420, EPlTAEG00000001428, EPlTAEG00000001429, EPlTAEG00000001430, EPlTAEG00000001438, EPlTAEG00000001444, EPlTAEG00000001446, EPlTAEG00000001457, EPlTAEG00000001464, EPlTAEG00000001470, EPlTAEG00000001482, EPlTAEG00000001485, EPlTAEG00000001488, EPlTAEG00000001492, EPlTAEG00000001497, EPlTAEG00000001501, EPlTAEG00000001502, EPlTAEG00000001505, EPlTAEG00000001509,
EPlTAEG00000001510, EPlTAEG00000001517, EPlTAEG00000001520, EPlTAEG00000001528, EPlTAEG00000001538, EPlTAEG00000001540, EPlTAEG00000001545, EPlTAEG00000001551, EPlTAEG00000001563, EPlTAEG00000001564, EPlTAEG00000001570, EPlTAEG00000001571, EPlTAEG00000001577, EPlTAEG00000001580, EPlTAEG00000001589, EPlTAEG00000001591, EPlTAEG00000001592, EPlTAEG00000001595, EPlTAEG00000001606, EPlTAEG00000001611, EPlTAEG00000001617, EPlTAEG00000001618, EPlTAEG00000001621, EPlTAEG00000001623, EPlTAEG00000001636,
EPlTAEG00000001637, EPlTAEG00000001638, EPlTAEG00000001642, EPlTAEG00000001649, EPlTAEG00000001653, EPlTAEG00000001660, EPlTAEG00000001664, EPlTAEG00000001668, EPlTAEG00000001669, EPlTAEG00000001676, EPlTAEG00000001685, EPlTAEG00000001686, EPlTAEG00000001687, EPlTAEG00000001695, EPlTAEG00000001702, EPlTAEG00000001706, EPlTAEG00000001711, EPlTAEG00000001719, EPlTAEG00000001723, EPlTAEG00000001726, EPlTAEG00000001731, EPlTAEG00000001740, EPlTAEG00000001741, EPlTAEG00000001751, EPlTAEG00000001758,
EPlTAEG00000001770, EPlTAEG00000001774, EPlTAEG00000001775, EPlTAEG00000001777, EPlTAEG00000001780, EPlTAEG00000001781, EPlTAEG00000001796, EPlTAEG00000001798, EPlTAEG00000001799, EPlTAEG00000001800, EPlTAEG00000001801, EPlTAEG00000001805, EPlTAEG00000001806, EPlTAEG00000001809, EPlTAEG00000001813, EPlTAEG00000001816, EPlTAEG00000001831, EPlTAEG00000001832, EPlTAEG00000001836, EPlTAEG00000001837, EPlTAEG00000001840, EPlTAEG00000001844, EPlTAEG00000001847, EPlTAEG00000001850, EPlTAEG00000001851,
EPlTAEG00000001854, EPlTAEG00000001857, EPlTAEG00000001861, EPlTAEG00000001864, EPlTAEG00000001867, EPlTAEG00000001871, EPlTAEG00000001888, EPlTAEG00000001890, EPlTAEG00000001895, EPlTAEG00000001898, EPlTAEG00000001900, EPlTAEG00000001902, EPlTAEG00000001924, EPlTAEG00000001935, EPlTAEG00000001949, EPlTAEG00000001956, EPlTAEG00000001966, EPlTAEG00000001972, EPlTAEG00000001973, EPlTAEG00000001976, EPlTAEG00000001981, EPlTAEG00000001982, EPlTAEG00000001983, EPlTAEG00000001985, EPlTAEG00000001989,
EPlTAEG00000001993, EPlTAEG00000002000, EPlTAEG00000002002, EPlTAEG00000002003, EPlTAEG00000002009, EPlTAEG00000002012, EPlTAEG00000002014, EPlTAEG00000002015, EPlTAEG00000002017, EPlTAEG00000002028, EPlTAEG00000002033, EPlTAEG00000002035, EPlTAEG00000002044, EPlTAEG00000002049, EPlTAEG00000002055, EPlTAEG00000002059, EPlTAEG00000002062, EPlTAEG00000002075, EPlTAEG00000002101, EPlTAEG00000002106, EPlTAEG00000002109, EPlTAEG00000002115, EPlTAEG00000002117, EPlTAEG00000002122, EPlTAEG00000002129,
EPlTAEG00000002131, EPlTAEG00000002135, EPlTAEG00000002137, EPlTAEG00000002139, EPlTAEG00000002140, EPlTAEG00000002141, EPlTAEG00000002142, EPlTAEG00000002145, EPlTAEG00000002159, EPlTAEG00000002165, EPlTAEG00000002173, EPlTAEG00000002176, EPlTAEG00000002177, EPlTAEG00000002179, EPlTAEG00000002195, EPlTAEG00000002197, EPlTAEG00000002201, EPlTAEG00000002202, EPlTAEG00000002204, EPlTAEG00000002206, EPlTAEG00000002210, EPlTAEG00000002222, EPlTAEG00000002223, EPlTAEG00000002225, EPlTAEG00000002226,
EPlTAEG00000002230, EPlTAEG00000002235, EPlTAEG00000002242, EPlTAEG00000002245, EPlTAEG00000002247, EPlTAEG00000002249, EPlTAEG00000002251, EPlTAEG00000002257, EPlTAEG00000002259, EPlTAEG00000002260, EPlTAEG00000002274, EPlTAEG00000002279, EPlTAEG00000002280, EPlTAEG00000002288, EPlTAEG00000002295, EPlTAEG00000002299, EPlTAEG00000002306, EPlTAEG00000002309, EPlTAEG00000002315, EPlTAEG00000002324, EPlTAEG00000002329, EPlTAEG00000002334, EPlTAEG00000002335, EPlTAEG00000002337, EPlTAEG00000002347,
EPlTAEG00000002349, EPlTAEG00000002354, EPlTAEG00000002356, EPlTAEG00000002362, EPlTAEG00000002364, EPlTAEG00000002367, EPlTAEG00000002378, EPlTAEG00000002379, EPlTAEG00000002384, EPlTAEG00000002387, EPlTAEG00000002388, EPlTAEG00000002392, EPlTAEG00000002405, EPlTAEG00000002409, EPlTAEG00000002422, EPlTAEG00000002444, EPlTAEG00000002451, EPlTAEG00000002453, EPlTAEG00000002456, EPlTAEG00000002463, EPlTAEG00000002470, EPlTAEG00000002471, EPlTAEG00000002474, EPlTAEG00000002477, EPlTAEG00000002483,
EPlTAEG00000002487, EPlTAEG00000002495, EPlTAEG00000002506, EPlTAEG00000002513, EPlTAEG00000002515, EPlTAEG00000002518, EPlTAEG00000002520, EPlTAEG00000002529, EPlTAEG00000002530, EPlTAEG00000002536, EPlTAEG00000002537, EPlTAEG00000002539, EPlTAEG00000002540, EPlTAEG00000002546, EPlTAEG00000002550, EPlTAEG00000002554, EPlTAEG00000002562, EPlTAEG00000002567, EPlTAEG00000002570, EPlTAEG00000002586, EPlTAEG00000002588, EPlTAEG00000002589, EPlTAEG00000002590, EPlTAEG00000002591, EPlTAEG00000002592,
EPlTAEG00000002598, EPlTAEG00000002601, EPlTAEG00000002602, EPlTAEG00000002605, EPlTAEG00000002613, EPlTAEG00000002621, EPlTAEG00000002629, EPlTAEG00000002635, EPlTAEG00000002636, EPlTAEG00000002647, EPlTAEG00000002650, EPlTAEG00000002654, EPlTAEG00000002656, EPlTAEG00000002680, EPlTAEG00000002684, EPlTAEG00000002689, EPlTAEG00000002693, EPlTAEG00000002694, EPlTAEG00000002702, EPlTAEG00000002707, EPlTAEG00000002708, EPlTAEG00000002710, EPlTAEG00000002723, EPlTAEG00000002731, EPlTAEG00000002732,
EPlTAEG00000002750, EPlTAEG00000002756, EPlTAEG00000002769, EPlTAEG00000002770, EPlTAEG00000002772, EPlTAEG00000002777, EPlTAEG00000002790, EPlTAEG00000002811, EPlTAEG00000002816, EPlTAEG00000002818, EPlTAEG00000002838, EPlTAEG00000002845, EPlTAEG00000002855, EPlTAEG00000002869, EPlTAEG00000002873, EPlTAEG00000002874, EPlTAEG00000002878, EPlTAEG00000002895, EPlTAEG00000002896, EPlTAEG00000002902, EPlTAEG00000002903, EPlTAEG00000002906, EPlTAEG00000002907, EPlTAEG00000002908, EPlTAEG00000002911,
EPlTAEG00000002915, EPlTAEG00000002931, EPlTAEG00000002935, EPlTAEG00000002948, EPlTAEG00000002950, EPlTAEG00000002951, EPlTAEG00000002957, EPlTAEG00000002960, EPlTAEG00000002963, EPlTAEG00000002968, EPlTAEG00000002980, EPlTAEG00000002983, EPlTAEG00000002986, EPlTAEG00000002988, EPlTAEG00000002992, EPlTAEG00000002996, EPlTAEG00000002998, EPlTAEG00000003000, EPlTAEG00000003001, EPlTAEG00000003004, EPlTAEG00000003008, EPlTAEG00000003010, EPlTAEG00000003019, EPlTAEG00000003025, EPlTAEG00000003026,
EPlTAEG00000003028, EPlTAEG00000003030, EPlTAEG00000003033, EPlTAEG00000003035, EPlTAEG00000003045, EPlTAEG00000003048, EPlTAEG00000003058, EPlTAEG00000003062, EPlTAEG00000003084, EPlTAEG00000003093, EPlTAEG00000003095, EPlTAEG00000003104, EPlTAEG00000003105, EPlTAEG00000003106, EPlTAEG00000003108, EPlTAEG00000003121, EPlTAEG00000003123, EPlTAEG00000003133, EPlTAEG00000003135, EPlTAEG00000003136, EPlTAEG00000003137, EPlTAEG00000003141, EPlTAEG00000003146, EPlTAEG00000003149, EPlTAEG00000003152,
EPlTAEG00000003153, EPlTAEG00000003156, EPlTAEG00000003160, EPlTAEG00000003161, EPlTAEG00000003164, EPlTAEG00000003166, EPlTAEG00000003173, EPlTAEG00000003174, EPlTAEG00000003182, EPlTAEG00000003184, EPlTAEG00000003185, EPlTAEG00000003190, EPlTAEG00000003191, EPlTAEG00000003192, EPlTAEG00000003195, EPlTAEG00000003198, EPlTAEG00000003199, EPlTAEG00000003201, EPlTAEG00000003208, EPlTAEG00000003212, EPlTAEG00000003218, EPlTAEG00000003220, EPlTAEG00000003221, EPlTAEG00000003240, EPlTAEG00000003249,
EPlTAEG00000003250, EPlTAEG00000003261, EPlTAEG00000003270, EPlTAEG00000003278, EPlTAEG00000003279, EPlTAEG00000003280, EPlTAEG00000003294, EPlTAEG00000003295, EPlTAEG00000003306, EPlTAEG00000003313, EPlTAEG00000003320, EPlTAEG00000003325, EPlTAEG00000003333, EPlTAEG00000003338, EPlTAEG00000003339, EPlTAEG00000003345, EPlTAEG00000003349, EPlTAEG00000003353, EPlTAEG00000003358, EPlTAEG00000003362, EPlTAEG00000003365, EPlTAEG00000003371, EPlTAEG00000003388, EPlTAEG00000003390, EPlTAEG00000003393,
EPlTAEG00000003398, EPlTAEG00000003400, EPlTAEG00000003403, EPlTAEG00000003408, EPlTAEG00000003418, EPlTAEG00000003424, EPlTAEG00000003427, EPlTAEG00000003430, EPlTAEG00000003437, EPlTAEG00000003440, EPlTAEG00000003442, EPlTAEG00000003446, EPlTAEG00000003456, EPlTAEG00000003458, EPlTAEG00000003473, EPlTAEG00000003481, EPlTAEG00000003491, EPlTAEG00000003492, EPlTAEG00000003497, EPlTAEG00000003499, EPlTAEG00000003509, EPlTAEG00000003510, EPlTAEG00000003513, EPlTAEG00000003515, EPlTAEG00000003530,
EPlTAEG00000003532, EPlTAEG00000003534, EPlTAEG00000003539, EPlTAEG00000003544, EPlTAEG00000003545, EPlTAEG00000003554, EPlTAEG00000003562, EPlTAEG00000003565, EPlTAEG00000003574, EPlTAEG00000003576, EPlTAEG00000003589, EPlTAEG00000003590, EPlTAEG00000003591, EPlTAEG00000003598, EPlTAEG00000003599, EPlTAEG00000003601, EPlTAEG00000003602, EPlTAEG00000003609, EPlTAEG00000003618, EPlTAEG00000003624, EPlTAEG00000003627, EPlTAEG00000003631, EPlTAEG00000003642, EPlTAEG00000003664, EPlTAEG00000003670,
EPlTAEG00000003674, EPlTAEG00000003676, EPlTAEG00000003686, EPlTAEG00000003687, EPlTAEG00000003690, EPlTAEG00000003691, EPlTAEG00000003695, EPlTAEG00000003699, EPlTAEG00000003700, EPlTAEG00000003720, EPlTAEG00000003722, EPlTAEG00000003723, EPlTAEG00000003740, EPlTAEG00000003755, EPlTAEG00000003760, EPlTAEG00000003771, EPlTAEG00000003780, EPlTAEG00000003781, EPlTAEG00000003783, EPlTAEG00000003786, EPlTAEG00000003790, EPlTAEG00000003791, EPlTAEG00000003792, EPlTAEG00000003794, EPlTAEG00000003795,
EPlTAEG00000003796, EPlTAEG00000003798, EPlTAEG00000003800, EPlTAEG00000003813, EPlTAEG00000003820, EPlTAEG00000003825, EPlTAEG00000003838, EPlTAEG00000003845, EPlTAEG00000003867, EPlTAEG00000003868, EPlTAEG00000003872, EPlTAEG00000003875, EPlTAEG00000003886, EPlTAEG00000003889, EPlTAEG00000003894, EPlTAEG00000003899, EPlTAEG00000003908, EPlTAEG00000003915, EPlTAEG00000003917, EPlTAEG00000003918, EPlTAEG00000003920, EPlTAEG00000003924, EPlTAEG00000003925, EPlTAEG00000003928, EPlTAEG00000003931,
EPlTAEG00000003934, EPlTAEG00000003938, EPlTAEG00000003944, EPlTAEG00000003946, EPlTAEG00000003950, EPlTAEG00000003951, EPlTAEG00000003953, EPlTAEG00000003961, EPlTAEG00000003973, EPlTAEG00000003985, EPlTAEG00000003986, EPlTAEG00000003988, EPlTAEG00000003992, EPlTAEG00000003994, EPlTAEG00000004010, EPlTAEG00000004011, EPlTAEG00000004012, EPlTAEG00000004017, EPlTAEG00000004019, EPlTAEG00000004023, EPlTAEG00000004026, EPlTAEG00000004028, EPlTAEG00000004031, EPlTAEG00000004032, EPlTAEG00000004033,
EPlTAEG00000004037, EPlTAEG00000004043, EPlTAEG00000004050, EPlTAEG00000004071, EPlTAEG00000004108, EPlTAEG00000004110, EPlTAEG00000004112, EPlTAEG00000004114, EPlTAEG00000004117, EPlTAEG00000004119, EPlTAEG00000004121, EPlTAEG00000004127, EPlTAEG00000004132, EPlTAEG00000004134, EPlTAEG00000004139, EPlTAEG00000004144, EPlTAEG00000004151, EPlTAEG00000004179, EPlTAEG00000004180, EPlTAEG00000004181, EPlTAEG00000004194, EPlTAEG00000004195, EPlTAEG00000004196, EPlTAEG00000004200, EPlTAEG00000004202,
EPlTAEG00000004213, EPlTAEG00000004229, EPlTAEG00000004235, EPlTAEG00000004237, EPlTAEG00000004238, EPlTAEG00000004239, EPlTAEG00000004245, EPlTAEG00000004250, EPlTAEG00000004255, EPlTAEG00000004257, EPlTAEG00000004262, EPlTAEG00000004287, EPlTAEG00000004293, EPlTAEG00000004301, EPlTAEG00000004305, EPlTAEG00000004306, EPlTAEG00000004313, EPlTAEG00000004316, EPlTAEG00000004325, EPlTAEG00000004332, EPlTAEG00000004341, EPlTAEG00000004346, EPlTAEG00000004348, EPlTAEG00000004366, EPlTAEG00000004370,
EPlTAEG00000004388, EPlTAEG00000004390, EPlTAEG00000004401, EPlTAEG00000004403, EPlTAEG00000004410, EPlTAEG00000004420, EPlTAEG00000004425, EPlTAEG00000004426, EPlTAEG00000004428, EPlTAEG00000004430, EPlTAEG00000004435, EPlTAEG00000004445, EPlTAEG00000004455, EPlTAEG00000004457, EPlTAEG00000004458, EPlTAEG00000004463, EPlTAEG00000004469, EPlTAEG00000004474, EPlTAEG00000004479, EPlTAEG00000004489, EPlTAEG00000004495, EPlTAEG00000004506, EPlTAEG00000004519, EPlTAEG00000004521, EPlTAEG00000004529,
EPlTAEG00000004530, EPlTAEG00000004536, EPlTAEG00000004546, EPlTAEG00000004549, EPlTAEG00000004550, EPlTAEG00000004552, EPlTAEG00000004568, EPlTAEG00000004584, EPlTAEG00000004590, EPlTAEG00000004591, EPlTAEG00000004592, EPlTAEG00000004595, EPlTAEG00000004596, EPlTAEG00000004602, EPlTAEG00000004605, EPlTAEG00000004618, EPlTAEG00000004623, EPlTAEG00000004627, EPlTAEG00000004628, EPlTAEG00000004629, EPlTAEG00000004643, EPlTAEG00000004655, EPlTAEG00000004660, EPlTAEG00000004680, EPlTAEG00000004693,
EPlTAEG00000004695, EPlTAEG00000004696, EPlTAEG00000004699, EPlTAEG00000004701, EPlTAEG00000004707, EPlTAEG00000004708, EPlTAEG00000004712, EPlTAEG00000004713, EPlTAEG00000004720, EPlTAEG00000004725, EPlTAEG00000004732, EPlTAEG00000004745, EPlTAEG00000004747, EPlTAEG00000004751, EPlTAEG00000004758, EPlTAEG00000004762, EPlTAEG00000004767, EPlTAEG00000004768, EPlTAEG00000004769, EPlTAEG00000004778, EPlTAEG00000004780, EPlTAEG00000004781, EPlTAEG00000004785, EPlTAEG00000004790, EPlTAEG00000004792,
EPlTAEG00000004799, EPlTAEG00000004803, EPlTAEG00000004804, EPlTAEG00000004807, EPlTAEG00000004808, EPlTAEG00000004810, EPlTAEG00000004811, EPlTAEG00000004820, EPlTAEG00000004835, EPlTAEG00000004839, EPlTAEG00000004842, EPlTAEG00000004848, EPlTAEG00000004850, EPlTAEG00000004851, EPlTAEG00000004852, EPlTAEG00000004872, EPlTAEG00000004879, EPlTAEG00000004889, EPlTAEG00000004902, EPlTAEG00000004911, EPlTAEG00000004923, EPlTAEG00000004929, EPlTAEG00000004932, EPlTAEG00000004937, EPlTAEG00000004938,
EPlTAEG00000004947, EPlTAEG00000004951, EPlTAEG00000004961, EPlTAEG00000004962, EPlTAEG00000004966, EPlTAEG00000004968, EPlTAEG00000004981, EPlTAEG00000004987, EPlTAEG00000004993, EPlTAEG00000005011, EPlTAEG00000005014, EPlTAEG00000005015, EPlTAEG00000005016, EPlTAEG00000005021, EPlTAEG00000005026, EPlTAEG00000005035, EPlTAEG00000005042, EPlTAEG00000005044, EPlTAEG00000005050, EPlTAEG00000005051, EPlTAEG00000005054, EPlTAEG00000005069, EPlTAEG00000005071, EPlTAEG00000005075, EPlTAEG00000005080,
EPlTAEG00000005083, EPlTAEG00000005085, EPlTAEG00000005087, EPlTAEG00000005093, EPlTAEG00000005094, EPlTAEG00000005095, EPlTAEG00000005097, EPlTAEG00000005104, EPlTAEG00000005106, EPlTAEG00000005110, EPlTAEG00000005123, EPlTAEG00000005127, EPlTAEG00000005128, EPlTAEG00000005129, EPlTAEG00000005133, EPlTAEG00000005144, EPlTAEG00000005152, EPlTAEG00000005159, EPlTAEG00000005161, EPlTAEG00000005162, EPlTAEG00000005174, EPlTAEG00000005175, EPlTAEG00000005177, EPlTAEG00000005179, EPlTAEG00000005181,
EPlTAEG00000005183, EPlTAEG00000005185, EPlTAEG00000005190, EPlTAEG00000005201, EPlTAEG00000005207, EPlTAEG00000005214, EPlTAEG00000005215, EPlTAEG00000005229, EPlTAEG00000005231, EPlTAEG00000005237, EPlTAEG00000005238, EPlTAEG00000005240, EPlTAEG00000005241, EPlTAEG00000005250, EPlTAEG00000005252, EPlTAEG00000005253, EPlTAEG00000005260, EPlTAEG00000005267, EPlTAEG00000005273, EPlTAEG00000005282, EPlTAEG00000005284, EPlTAEG00000005287, EPlTAEG00000005289, EPlTAEG00000005293, EPlTAEG00000005297,
EPlTAEG00000005300, EPlTAEG00000005304, EPlTAEG00000005310, EPlTAEG00000005311, EPlTAEG00000005317, EPlTAEG00000005319, EPlTAEG00000005322, EPlTAEG00000005329, EPlTAEG00000005340, EPlTAEG00000005344, EPlTAEG00000005346, EPlTAEG00000005347, EPlTAEG00000005349, EPlTAEG00000005350, EPlTAEG00000005353, EPlTAEG00000005357, EPlTAEG00000005358, EPlTAEG00000005360, EPlTAEG00000005370, EPlTAEG00000005373, EPlTAEG00000005382, EPlTAEG00000005386, EPlTAEG00000005388, EPlTAEG00000005391, EPlTAEG00000005397,
EPlTAEG00000005399, EPlTAEG00000005402, EPlTAEG00000005423, EPlTAEG00000005427, EPlTAEG00000005430, EPlTAEG00000005434, EPlTAEG00000005435, EPlTAEG00000005439, EPlTAEG00000005441, EPlTAEG00000005443, EPlTAEG00000005445, EPlTAEG00000005449, EPlTAEG00000005451, EPlTAEG00000005464, EPlTAEG00000005466, EPlTAEG00000005475, EPlTAEG00000005481, EPlTAEG00000005495, EPlTAEG00000005496, EPlTAEG00000005500, EPlTAEG00000005511, EPlTAEG00000005517, EPlTAEG00000005522, EPlTAEG00000005523, EPlTAEG00000005525,
EPlTAEG00000005527, EPlTAEG00000005529, EPlTAEG00000005533, EPlTAEG00000005535, EPlTAEG00000005537, EPlTAEG00000005540, EPlTAEG00000005544, EPlTAEG00000005549, EPlTAEG00000005555, EPlTAEG00000005556, EPlTAEG00000005557, EPlTAEG00000005559, EPlTAEG00000005560, EPlTAEG00000005566, EPlTAEG00000005573, EPlTAEG00000005574, EPlTAEG00000005575, EPlTAEG00000005583, EPlTAEG00000005588, EPlTAEG00000005602, EPlTAEG00000005609, EPlTAEG00000005610, EPlTAEG00000005614, EPlTAEG00000005621, EPlTAEG00000005642,
EPlTAEG00000005644, EPlTAEG00000005649, EPlTAEG00000005658, EPlTAEG00000005662, EPlTAEG00000005666, EPlTAEG00000005673, EPlTAEG00000005675, EPlTAEG00000005678, EPlTAEG00000005679, EPlTAEG00000005684, EPlTAEG00000005690, EPlTAEG00000005702, EPlTAEG00000005715, EPlTAEG00000005717, EPlTAEG00000005719, EPlTAEG00000005727, EPlTAEG00000005733, EPlTAEG00000005741, EPlTAEG00000005743, EPlTAEG00000005747, EPlTAEG00000005754, EPlTAEG00000005759, EPlTAEG00000005760, EPlTAEG00000005762, EPlTAEG00000005763,
EPlTAEG00000005765, EPlTAEG00000005766, EPlTAEG00000005767, EPlTAEG00000005770, EPlTAEG00000005772, EPlTAEG00000005782, EPlTAEG00000005788, EPlTAEG00000005792, EPlTAEG00000005810, EPlTAEG00000005814, EPlTAEG00000005823, EPlTAEG00000005824, EPlTAEG00000005833, EPlTAEG00000005837, EPlTAEG00000005844, EPlTAEG00000005852, EPlTAEG00000005853, EPlTAEG00000005857, EPlTAEG00000005861, EPlTAEG00000005864, EPlTAEG00000005868, EPlTAEG00000005873, EPlTAEG00000005876, EPlTAEG00000005882, EPlTAEG00000005884,
EPlTAEG00000005887, EPlTAEG00000005890, EPlTAEG00000005901, EPlTAEG00000005903, EPlTAEG00000005904, EPlTAEG00000005908, EPlTAEG00000005913, EPlTAEG00000005914, EPlTAEG00000005921, EPlTAEG00000005928, EPlTAEG00000005934, EPlTAEG00000005937, EPlTAEG00000005945, EPlTAEG00000005963, EPlTAEG00000005965, EPlTAEG00000005966, EPlTAEG00000005978, EPlTAEG00000005980, EPlTAEG00000005981, EPlTAEG00000005982, EPlTAEG00000005984, EPlTAEG00000005988, EPlTAEG00000005990, EPlTAEG00000005992, EPlTAEG00000006004,
EPlTAEG00000006007, EPlTAEG00000006013, EPlTAEG00000006025, EPlTAEG00000006032, EPlTAEG00000006037, EPlTAEG00000006044, EPlTAEG00000006048, EPlTAEG00000006062, EPlTAEG00000006067, EPlTAEG00000006075, EPlTAEG00000006089, EPlTAEG00000006092, EPlTAEG00000006099, EPlTAEG00000006111, EPlTAEG00000006121, EPlTAEG00000006125, EPlTAEG00000006137, EPlTAEG00000006142, EPlTAEG00000006148, EPlTAEG00000006156, EPlTAEG00000006158, EPlTAEG00000006164, EPlTAEG00000006170, EPlTAEG00000006172, EPlTAEG00000006178,
EPlTAEG00000006187, EPlTAEG00000006188, EPlTAEG00000006202, EPlTAEG00000006209, EPlTAEG00000006214, EPlTAEG00000006216, EPlTAEG00000006222, EPlTAEG00000006224, EPlTAEG00000006228, EPlTAEG00000006230, EPlTAEG00000006233, EPlTAEG00000006237, EPlTAEG00000006240, EPlTAEG00000006246, EPlTAEG00000006248, EPlTAEG00000006249, EPlTAEG00000006256, EPlTAEG00000006259, EPlTAEG00000006260, EPlTAEG00000006261, EPlTAEG00000006264, EPlTAEG00000006265, EPlTAEG00000006268, EPlTAEG00000006272, EPlTAEG00000006277

Regulon: Traes_1AL_A4B5C1474 targets
